Organism: Avicennia marina
Source: MapMan bin assignment (PLAZA 5.0)

Calcium-dependent activator (2):
MSTRG.27028, MSTRG.8655

Protein kinase (3):
MSTRG.10671, MSTRG.24420, MSTRG.26419

Calcium-dependent regulatory protein (2):
MSTRG.1679, MSTRG.11660

MapMan bin: External stimuli response > salinity > SOS (Salt Overly Sensitive) signalling pathway > SOS3-SOS2 signalling
Identifier: 26.6.1.1
Parent bin: External stimuli response > salinity > SOS (Salt Overly Sensitive) signalling pathway
Child terms with annotated genes: External stimuli response > salinity > SOS (Salt Overly Sensitive) signalling pathway > SOS3-SOS2 signalling > calcium-dependent SOS2 activator (SOS3) (2); External stimuli response > salinity > SOS (Salt Overly Sensitive) signalling pathway > SOS3-SOS2 signalling > protein kinase (SOS2) (3); External stimuli response > salinity > SOS (Salt Overly Sensitive) signalling pathway > SOS3-SOS2 signalling > calcium-dependent regulatory protein (SCaBP8/CBL10) (2)
